One subsystem of EMBL GEMs Tepidibacter thalassicus DSM 15285, a genome-scale metabolic model of Tepidibacter thalassicus DSM 15285: 9 reactions and 3 genes.
The model file names no subsystems; reactions are grouped by the subsystem or pathway that their identifiers have in BiGG, VMH, KEGG or MetaCyc, so a group may be only a fragment of its pathway.

reaction | equation | compartment | EC | gene rule | PMID
3  nucleotidase  3  AMP | H2O + 3'-AMP => Adenosine + Phosphate | cytosol | 3.1.3.6 | WP_084601983.1 | -
3  nucleotidase  3  cMP | H2O + 3'-cmp => Cytidine + Phosphate | cytosol | 3.1.3.6 | WP_084601983.1 | -
3  nucleotidase  guanosine 3  phosphate | H2O + 3'-GMP => Guanosine + Phosphate | cytosol | 3.1.3.6 | WP_084601983.1 | -
NAD kinase  GTP | GTP + Nicotinamide adenine dinucleotide => GDP + H+ + Nicotinamide adenine dinucleotide phosphate | cytosol | 2.7.1.23 | WP_072723268.1 | -
NAD kinase  dATP | DATP + Nicotinamide adenine dinucleotide => DADP + H+ + Nicotinamide adenine dinucleotide phosphate | cytosol | 2.7.1.23 | WP_072723268.1 | -
NAD kinase  dGTP | DGTP + Nicotinamide adenine dinucleotide => DGDP + H+ + Nicotinamide adenine dinucleotide phosphate | cytosol | 2.7.1.23 | WP_072723268.1 | -
NAD kinase  dCTP | DCTP + Nicotinamide adenine dinucleotide => DCDP + H+ + Nicotinamide adenine dinucleotide phosphate | cytosol | 2.7.1.23 | WP_072723268.1 | -
NAD kinase  dTTP | DTTP + Nicotinamide adenine dinucleotide => DTDP + H+ + Nicotinamide adenine dinucleotide phosphate | cytosol | 2.7.1.23 | WP_072723268.1 | -
Phosphoribosylaminoimidazole synthetase | ATP + 2-(Formamido)-N1-(5-phospho-D-ribosyl)acetamidine => ADP + 5-amino-1-(5-phospho-D-ribosyl)imidazole + H+ + Phosphate | cytosol | 6.3.3.1 | WP_072725853.1 | -

Genes: WP_084601983.1, WP_072723268.1, WP_072725853.1

Subsystem: Nucleotides and nucleic acids